Clusters of the STRING functional association network
Organism: Aggregatibacter segnis

Mixed, incl. Horizontal gene transfer, and Coenzyme A metabolic process: ComM_2, dprA, mutM, radC, coaBC, xerD, E6KVM3_9PAST, E6KVM2_9PAST, E6KVM1_9PAST, E6KVM0_9PAST, pilQ, dam, coaD, comF, comEA2, rec, coaA, agcS, E6KZB2_9PAST, yacG, coaE, pilD, pilC, pilB, pilA, ampD
Mixed, incl. Coenzyme A metabolic process, and Horizontal gene transfer: ComM_2, dprA, mutM, radC, coaBC, coaD, comF, comEA2, rec, coaA, agcS, E6KZB2_9PAST, yacG, coaE, pilD, pilC, pilB, pilA, ampD
Mixed, incl. Horizontal gene transfer, and RuvA domain 2-like: ComM_2, dprA, radC, comF, comEA2, rec, agcS, E6KZB2_9PAST, yacG, pilD, pilC, pilB, pilA, ampD
Mixed, incl. ATPase regulator activity, and Aspartic-type peptidase activity: E6KZB2_9PAST, yacG, pilD, pilC, pilB, pilA
Horizontal gene transfer, and Subunit ChlI of Mg-chelatase: ComM_2, dprA, radC, comF, rec
Bacterial secretion system: secY, secE, secA, secG, yidC
Coenzyme A metabolic process: mutM, coaBC, coaD, coaA, coaE
Establishment of competence for transformation: E6KVM3_9PAST, E6KVM2_9PAST, E6KVM1_9PAST, E6KVM0_9PAST, pilQ
Mixed, incl. glycyl-tRNA aminoacylation, and Transposase IS200 like: glyS, GCA_001059425_00046, E6KV42_9PAST, agp, E6KV39_9PAST, E6KV38_9PAST, glyQ, ytfH, E6KW21_9PAST, panF, prmA, dusB, fis, GCA_001059425_00818, GCA_001059425_00819, GCA_001059425_00820
Mixed, incl. glycyl-tRNA aminoacylation, and Peroxidase activity: glyS, GCA_001059425_00046, E6KV42_9PAST, agp, E6KV39_9PAST, E6KV38_9PAST, glyQ
Mixed, incl. Modified amino acid transport, and Protein alkylation: E6KW21_9PAST, panF, prmA, dusB, fis
Mixed, incl. Prosthetic group metabolic process, and Cellular respiration: ytfG, mog, orn, hisA, hisB, hypE, hypF, fdhE, hisF, hybO, hybA, hybB, hybC, hybD, hybE, hybG, E6KXT2_9PAST, sspB, sspA, moaE, moaD, moaC, moaA, E6KXV1_9PAST, pepE, selD, GCA_001059425_00717, fdhD, fdxG, fdnG, fdxH, fdnI, modC, modB, modA, modE2, nrfA, nrfB, phsB, nrfD, narL, tehA, E6L0C3_9PAST, murB, narQ, napF, napD, napA, napG, napH, NapB, napC, mobA, moeA, mrp, mobB, selA, serS
Mixed, incl. Cellular respiration, and Protein maturation: ytfG, hisA, hisB, hypE, hypF, fdhE, hisF, hybO, hybA, hybB, hybC, hybD, hybE, hybG, E6KXT2_9PAST, selD, GCA_001059425_00717, fdhD, fdxG, fdnG, fdxH, fdnI, nrfA, nrfB, phsB, nrfD, narL, tehA, E6L0C3_9PAST, murB, narQ, napF, napD, napA, napG, napH, NapB, napC, mrp, selA, serS
Mixed, incl. Protein maturation, and 4Fe-4S ferredoxin, iron-sulphur binding, conserved site: ytfG, hisA, hisB, hypE, hypF, hisF, hybO, hybA, hybB, hybC, hybD, hybE, hybG, E6KXT2_9PAST, nrfA, nrfB, phsB, nrfD, narL, tehA, E6L0C3_9PAST, murB, narQ, napF, napD, napA, napG, napH, NapB, napC, mrp
Mixed, incl. Multiheme cytochrome superfamily, and 4Fe-4S ferredoxin, iron-sulphur binding, conserved site: ytfG, nrfA, nrfB, phsB, nrfD, narL, tehA, E6L0C3_9PAST, murB, narQ, napF, napD, napA, napG, napH, NapB, napC, mrp
Multiheme cytochrome superfamily, and 4Fe-4S ferredoxin, iron-sulphur binding, conserved site: ytfG, nrfA, nrfB, phsB, nrfD, napF, napD, napA, napG, napH, NapB, napC, mrp
Mixed, incl. Multiheme cytochrome superfamily, and Nitrate assimilation: napF, napD, napA, napH, NapB, napC
Phosphorelay signal transduction system, and FAD-binding, type PCMH, subdomain 1: narL, tehA, E6L0C3_9PAST, murB, narQ
Protein maturation, and Oxidoreductase activity, acting on hydrogen as donor: hisA, hisB, hypE, hypF, hisF, hybO, hybA, hybB, hybC, hybD, hybE, hybG
Oxidoreductase activity, acting on hydrogen as donor, and 4Fe-4S dicluster domain: hybO, hybA, hybB, hybC, hybD
ATPase complex, and Nickel cation binding: hisA, hisB, hypE, hypF, hybG
Mixed, incl. Selenium, and Formate dehydrogenase (NAD+) activity: fdhE, selD, GCA_001059425_00717, fdhD, fdxG, fdnG, fdxH, fdnI, selA, serS
Formate dehydrogenase (NAD+) activity, and 4Fe-4S binding domain: fdhE, fdxG, fdnG, fdxH, fdnI
Prosthetic group metabolic process, and Molybdate ion transport: mog, orn, sspB, sspA, moaE, moaD, moaC, moaA, E6KXV1_9PAST, pepE, modC, modB, modA, modE2, mobA, moeA, mobB
Prosthetic group metabolic process, and Molybdate ion transport: mog, moaE, moaD, moaC, moaA, modC, modB, modA, modE2, mobA, moeA, mobB
Prosthetic group metabolic process: mog, moaE, moaD, moaC, moaA, moeA
Transcription, DNA-templated, and RNA polymerase binding: rho, crp, rpoA, dinG, GCA_001059425_00706, rapA, yhgF, greB, dut2, nrdD2, rpoB, rpoC, greA, dksA, rpoZ, rpoD
Mixed, incl. Dipeptidase, and Oligoribonuclease: orn, sspB, sspA, E6KXV1_9PAST, pepE
Mixed, incl. Menaquinone metabolic process, and C4-dicarboxylate transport: YjjB, yjjP, E6KVT0_9PAST, mdaB, tyrP, tex, GCA_001059425_00403, avtA, E6KYL2_9PAST, ybdB, dcuC, MleN, menB, menC, menH, menD, menF, nhaB, kefC, glpT, tyrP2, dcuB2, menA, dcuB, E6KWU1_9PAST, fur, fldA, ybfE, E6KWU6_9PAST, menE, kefA, mepA, yfcA
Mixed, incl. C4-dicarboxylate transport, and Antiporter activity: YjjB, yjjP, E6KVT0_9PAST, mdaB, tyrP, tex, GCA_001059425_00403, avtA, E6KYL2_9PAST, dcuC, MleN, nhaB, kefC, glpT, tyrP2, dcuB2, dcuB
C4-dicarboxylate transport, and Transmembrane amino acid transporter protein: YjjB, yjjP, E6KVT0_9PAST, tyrP, tex, dcuC, glpT, tyrP2, dcuB2, dcuB
Transcription, DNA-templated, and Crp-type HTH domain: rho, crp, rpoA, dinG, GCA_001059425_00706, rapA, nrdD2, rpoB, rpoC, rpoZ, rpoD
C4-dicarboxylate transport, and Pyrimidine nucleoside metabolic process: YjjB, yjjP, tyrP, tex, dcuC
Antiporter activity, and Cellulose binding: mdaB, avtA, E6KYL2_9PAST, MleN, nhaB, kefC
RNA polymerase, and Helicase superfamily c-terminal domain: rpoA, dinG, GCA_001059425_00706, rpoB, rpoC, rpoZ
Mixed, incl. Menaquinone metabolic process, and Flavodoxin: ybdB, menB, menC, menH, menD, menF, menA, E6KWU1_9PAST, fur, fldA, ybfE, E6KWU6_9PAST, menE, kefA, mepA, yfcA
Menaquinone metabolic process: menB, menC, menH, menD, menF, menE
Mixed, incl. Flavodoxin, and Ion channel: fur, fldA, ybfE, E6KWU6_9PAST, kefA, mepA, yfcA
Mixed, incl. Iron-sulfur cluster assembly, and TPM domain: lemA, E6KYH5_9PAST, E6KYH4_9PAST, grxD, E6KYH2_9PAST, E6KYH1_9PAST, GCA_001059425_00486, GCA_001059425_00487, E6KYG6_9PAST, YhcR, iscS2, sufE, YedF, YedE, rssA, ygfZ, kdpF, djlA, dusC, bolA2, nfuA, suhB, trmJ, iscR, iscS, iscU, iscA, hscB, hscA, fdx2, iscX, erpA, cyaY
Mixed, incl. Iron-sulfur cluster assembly, and rRNA catabolic process: YedF, YedE, rssA, ygfZ, kdpF, djlA, dusC, nfuA, suhB, trmJ, iscR, iscS, iscU, iscA, hscB, hscA, fdx2, iscX, erpA, cyaY
